Lipopolysaccharide biosynthesis in Ramlibacter pinisoli

Class: Bacterial outer membrane biogenesis. Proteins placed by automatic annotation (unreviewed entries).

Member: 3-deoxy-8-phosphooctulonate synthase (EC 2.5.1.55). Genes: kdsA (GON04_04630, A0A6N8IPE5)
  D-arabinose 5-phosphate + phosphoenolpyruvate + H2O = 3-deoxy-alpha-D-manno-2-octulosonate-8-phosphate + phosphate [RHEA:14053]
